A KEGG organism pathway
Organism: Cyanistes caeruleus (blue tit) (Eukaryotes > Animals > Birds > Passeriformes)
Projected from a reference pathway through KEGG orthologs, so not all of it need apply to this organism.

Reactions:
* Phenylpyruvate <=> L-Phenylalanine. L-Phenylalanine + 2-Oxoglutarate <=> Phenylpyruvate + L-Glutamate (R00694, EC 2.6.1.1, 2.6.1.5). Catalysed by tyrosine aminotransferase: TAT (111934372); aspartate aminotransferase, cytoplasmic: GOT1 (111930931); aspartate aminotransferase, mitochondrial: GOT2 (111934529).
* Phenylpyruvate => 2-Hydroxyphenylacetate. Phenylpyruvate + Oxygen <=> 2-Hydroxyphenylacetate + CO2 (R01372, EC 1.13.11.27). Catalysed by 4-hydroxyphenylpyruvate dioxygenase: HPD (111936398).
* Phenylacetaldehyde <=> Phenylacetic acid. Phenylacetaldehyde + NAD+ + H2O <=> Phenylacetic acid + NADH + H+ (R02536, EC 1.2.1.5). Catalysed by aldehyde dehydrogenase (NAD(P)+): 111930508, 111930509.
* Phenylacetaldehyde <=> Phenylacetic acid. Phenylacetaldehyde + NADP+ + H2O <=> Phenylacetic acid + NADPH + H+ (R02537, EC 1.2.1.5). Catalysed by aldehyde dehydrogenase (NAD(P)+): 111930508, 111930509.
* Phenylpyruvate <=> 2-Hydroxy-3-phenylpropenoate (R01378, EC 5.3.2.1). Catalysed by phenylpyruvate tautomerase: MIF (111936762).
* L-Phenylalanine => Phenylpyruvate. L-Phenylalanine + H2O + Oxygen <=> Phenylpyruvate + Ammonia + Hydrogen peroxide (R00689, EC 1.4.3.2). Catalysed by L-amino-acid oxidase: IL4I1 (111936793).
* L-Phenylalanine => Phenethylamine. L-Phenylalanine <=> Phenethylamine + CO2 (R00699, EC 4.1.1.28). Catalysed by aromatic-L-amino-acid/L-tryptophan decarboxylase: DDC (111925383).
* Phenethylamine <=> Phenylacetaldehyde. Phenethylamine + Oxygen + H2O <=> Phenylacetaldehyde + Ammonia + Hydrogen peroxide (R02613, EC 1.4.3.21, 1.4.3.4). Catalysed by monoamine oxidase: 111926687, MAOB (111927140); primary-amine oxidase: AOC3 (111940130), 111940132.
* L-Phenylalanine => L-Tyrosine. Tetrahydrobiopterin + L-Phenylalanine + Oxygen <=> Dihydrobiopterin + L-Tyrosine + H2O (R01795, EC 1.14.16.1). Catalysed by phenylalanine-4-hydroxylase: PAH (111936097).

This pathway is Phenylalanine metabolism - Cyanistes caeruleus (blue tit).
KEGG pathway ccae00360
Class: Metabolism > Amino acid metabolism
